Organism: Brassica oleracea
Source: PlantRegMap (part 1 of 7)

Genes with the motif in their promoter (13481):
LOC106309631, LOC106306559, LOC106294684, LOC106323435, LOC106311653, LOC106307868, LOC106343737, LOC106293884, LOC106310168, LOC106344287, LOC106315163, LOC106307566, LOC106332784, LOC106311006, LOC106298502, LOC106306192, LOC106334451, LOC106306739, LOC106325611, LOC106318775, LOC106342306, LOC106310938, LOC106324284, LOC106336732, LOC106315788,
LOC106318913, LOC106305545, LOC106344949, LOC106337451, LOC106310828, LOC106307243, LOC106339482, LOC106338252, LOC106328501, LOC106298934, LOC106345141, LOC106333985, LOC106313664, LOC106326290, LOC106336771, LOC106298261, LOC106309196, LOC106337626, LOC106345036, LOC106299913, LOC106295088, LOC106324708, LOC106310270, LOC106330222, LOC106307691,
LOC106327421, LOC106335225, LOC106304539, LOC106344118, LOC106330052, LOC106300445, LOC106323035, LOC106327581, LOC106333486, LOC106325633, LOC106309501, LOC106343942, LOC106317374, LOC106317302, LOC106342641, LOC106319178, LOC106303369, LOC106305966, LOC106308847, LOC106306574, LOC106329624, LOC106309318, LOC106325907, LOC106293963, LOC106341695,
LOC106344285, LOC106323401, LOC106313147, LOC106339050, LOC106294680, LOC106313354, LOC106301001, LOC106339380, LOC106295867, LOC106310557, LOC106341950, LOC106332812, LOC106318173, LOC106343844, LOC106329680, LOC106309670, LOC106311310, LOC106325192, LOC106337664, LOC106327606, LOC106325981, LOC106302115, LOC106334555, LOC106294651, LOC106311232,
LOC106327158, LOC106296997, LOC106295674, LOC106295839, LOC106319471, LOC106326353, LOC106317997, LOC106329299, LOC106319327, LOC106310025, LOC106313922, LOC106327990, LOC106301041, LOC106329732, LOC106311535, LOC106299947, LOC106301696, LOC106321216, LOC106345115, LOC106342343, LOC106338382, LOC106310271, LOC106307424, LOC106309372, LOC106323268,
LOC106317304, LOC106336528, LOC106298137, LOC106312062, LOC106332989, LOC106320592, LOC106332870, LOC106328120, LOC106343750, LOC106305394, LOC106326535, LOC106322555, LOC106335739, LOC106339415, LOC106306425, LOC106325845, LOC106300033, LOC106309283, LOC106330926, LOC106306819, LOC106316692, LOC106310612, LOC106343203, LOC106296659, LOC106317231,
LOC106319023, LOC106322884, LOC106304248, LOC106331992, LOC106343752, LOC106318150, LOC106310373, LOC106328141, LOC106318630, LOC106301979, LOC106338500, LOC106295080, LOC106316608, LOC106336262, LOC106312974, LOC106342856, LOC106319262, LOC106295586, LOC106295784, LOC106325352, LOC106333279, LOC106339461, LOC106299400, LOC106331789, LOC106294506,
LOC106310958, LOC106315382, LOC106335853, LOC106317087, LOC106299173, LOC106317743, LOC106333289, LOC106294631, LOC106311391, LOC106342230, LOC106299729, LOC106328033, LOC106339445, LOC106319565, LOC106335528, LOC106334388, LOC106300798, LOC106342598, LOC106294954, LOC106340579, LOC106326065, LOC106297907, LOC106301775, LOC106326176, LOC106307940,
LOC106295413, LOC106298523, LOC106311410, LOC106320251, LOC106335783, LOC106336529, LOC106314991, LOC106343287, LOC106302096, LOC106298481, LOC106333168, LOC106303821, LOC106296276, LOC106337473, LOC106326216, LOC106317929, LOC106317945, LOC106301211, LOC106312980, LOC106293670, LOC106298592, LOC106311966, LOC106310038, LOC106295988, LOC106297010,
LOC106309986, LOC106316230, LOC106304078, LOC106344439, LOC106327999, LOC106302878, LOC106314915, LOC106326461, LOC106344822, LOC106315475, LOC106344418, LOC106302127, LOC106325613, LOC106303323, LOC106313106, LOC106332230, LOC106327387, LOC106303971, LOC106303951, LOC106334636, LOC106295874, LOC106330826, LOC106317212, LOC106295545, LOC106298012,
LOC106336249, LOC106329642, LOC106311126, LOC106331539, LOC106330804, LOC106340361, LOC106311905, LOC106320336, LOC106339646, LOC106319211, LOC106325859, LOC106341150, LOC106294133, LOC106317516, LOC106315235, LOC106309606, LOC106319099, LOC106321906, LOC106296198, LOC106296169, LOC106306083, LOC106341629, LOC106312977, LOC106303779, LOC106333651,
LOC106336565, LOC106297938, LOC106295721, LOC106313756, LOC106326583, LOC106307914, LOC106308795, LOC106333852, LOC106337243, LOC106329002, LOC106307055, LOC106311121, LOC106340390, LOC106326384, LOC106308085, LOC106311478, LOC106302246, LOC106319119, LOC106306871, LOC106316875, LOC106296446, LOC106319929, LOC106323668, LOC106321362, LOC106327647,
LOC106327053, LOC106296132, LOC106344104, LOC106332507, LOC106298471, LOC106335699, LOC106312924, LOC106296687, LOC106327969, LOC106340068, LOC106324436, LOC106298280, LOC106306556, LOC106298308, LOC106314655, LOC106318033, LOC106312426, LOC106300979, LOC106311233, LOC106342166, LOC106326424, LOC106298402, LOC106313445, LOC106303716, LOC106318432,
LOC106334488, LOC106305368, LOC106339292, LOC106334399, LOC106332073, LOC106334922, LOC106312152, LOC106343292, LOC106308823, LOC106292557, LOC106306073, LOC106317654, LOC106326124, LOC106322987, LOC106340131, LOC106334814, LOC106294948, LOC106335506, LOC106320884, LOC106325355, LOC106303669, LOC106309373, LOC106329115, LOC106305792, LOC106342156,
LOC106306332, LOC106304058, LOC106309143, LOC106326274, LOC106336362, LOC106339166, LOC106317467, LOC106313149, LOC106334209, LOC106293204, LOC106336153, LOC106337579, LOC106327066, LOC106315095, LOC106296518, LOC106305893, LOC106315062, LOC106333298, LOC106313028, LOC106313501, LOC106320060, LOC106336251, LOC106301020, LOC106317381, LOC106294691,
LOC106302778, LOC106327252, LOC106335912, LOC106329799, LOC106295400, LOC106342757, LOC106302091, LOC106301763, LOC106300448, LOC106334908, LOC106294794, LOC106322065, LOC106332089, LOC106325244, LOC106318114, LOC106298837, LOC106306926, LOC106332950, LOC106324648, LOC106329195, LOC106307289, LOC106327189, LOC106304609, LOC106296304, LOC106316660,
LOC106300068, LOC106318699, LOC106340857, LOC106294327, LOC106298638, LOC106321531, LOC106307603, LOC106307627, LOC106324611, LOC106328485, LOC106318849, LOC106297301, LOC106294638, LOC106332358, LOC106324683, LOC106304830, LOC106333788, LOC106344797, LOC106311742, LOC106340133, LOC106315675, LOC106307202, LOC106301554, LOC106342401, LOC106296461,
LOC106295886, LOC106341661, LOC106310075, LOC106296087, LOC106313987, LOC106310632, LOC106317247, LOC106294291, LOC106338145, LOC106327907, LOC106294198, LOC106319331, LOC106325457, LOC106306699, LOC106314093, LOC106294430, LOC106328643, LOC106294529, LOC106310525, LOC106339129, LOC106342125, LOC106318227, LOC106313046, LOC106317972, LOC106304895,
LOC106303901, LOC106343771, LOC106327725, LOC106338561, LOC106295734, LOC106300160, LOC106321986, LOC106336846, LOC106317639, LOC106330776, LOC106310503, LOC106317719, LOC106339749, LOC106307446, LOC106324192, LOC106336112, LOC106297975, LOC106300759, LOC106330977, LOC106327146, LOC106321286, LOC106335386, LOC106334486, LOC106294824, LOC106293129,
LOC106333242, LOC106300723, LOC106292297, LOC106299552, LOC106317767, LOC106297427, LOC106313978, LOC106299543, LOC106329346, LOC106295336, LOC106318527, LOC106337338, LOC106343836, LOC106310970, LOC106300605, LOC106319284, LOC106309686, LOC106320243, LOC106324169, LOC106308176, LOC106333255, LOC106308909, LOC106326224, LOC106313137, LOC106343353,
LOC106320155, LOC106326256, LOC106342118, LOC106339552, LOC106343858, LOC106342399, LOC106324957, LOC106294927, LOC106297690, LOC106317776, LOC106341063, LOC106315611, LOC106310974, LOC106337132, LOC106309173, LOC106308078, LOC106307106, LOC106294001, LOC106298245, LOC106298405, LOC106342139, LOC106318326, LOC106301807, LOC106331972, LOC106292400,
LOC106343473, LOC106333523, LOC106340429, LOC106336202, LOC106306525, LOC106295118, LOC106295152, LOC106320112, LOC106318503, LOC106296858, LOC106302861, LOC106305346, LOC106294510, LOC106295765, LOC106292881, LOC106313765, LOC106305914, LOC106326432, LOC106318568, LOC106311759, LOC106323905, LOC106303810, LOC106342473, LOC106293802, LOC106344192,
LOC106337062, LOC106333456, LOC106318596, LOC106321613, LOC106338966, LOC106344688, LOC106304962, LOC106343825, LOC106306354, LOC106298793, LOC106332161, LOC106307186, LOC106320002, LOC106307518, LOC106300743, LOC106304767, LOC106324771, LOC106292278, LOC106312378, LOC106315838, LOC106323318, LOC106334460, LOC106315592, LOC106310436, LOC106335995,
LOC106336358, LOC106340481, LOC106309355, LOC106329599, LOC106307245, LOC106341268, LOC106321640, LOC106325418, LOC106336911, LOC106298396, LOC106305737, LOC106342986, LOC106327211, LOC106305615, LOC106309165, LOC106326210, LOC106328830, LOC106335135, LOC106303578, LOC106302013, LOC106318090, LOC106336417, LOC106294632, LOC106295763, LOC106302739,
LOC106336092, LOC106310826, LOC106293573, LOC106315050, LOC106342097, LOC106304656, LOC106292737, LOC106328779, LOC106318945, LOC106332154, LOC106320362, LOC106307265, LOC106305372, LOC106336121, LOC106329978, LOC106295346, LOC106329966, LOC106337920, LOC106344545, LOC106314897, LOC106336863, LOC106312120, LOC106339758, LOC106300102, LOC106335575,
LOC106295571, LOC106312174, LOC106296175, LOC106321383, LOC106319011, LOC106298682, LOC106334812, LOC106344481, LOC106313217, LOC106301134, LOC106335873, LOC106308198, LOC106327892, LOC106341475, LOC106326243, LOC106319692, LOC106344328, LOC106332318, LOC106335911, LOC106320209, LOC106306746, LOC106309227, LOC106303800, LOC106330894, LOC106302218,
LOC106330866, LOC106294066, LOC106293702, LOC106328672, LOC106293107, LOC106314389, LOC106316874, LOC106342735, LOC106307149, LOC106322027, LOC106298618, LOC106312790, LOC106306317, LOC106306119, LOC106325199, LOC106293653, LOC106306272, LOC106320133, LOC106304593, LOC106316080, LOC106330373, LOC106306346, LOC106318745, LOC106301306, LOC106334504,
LOC106292823, LOC106332900, TRNAV-AAC, LOC106325411, LOC106308908, LOC106317697, LOC106324731, LOC106329312, LOC106341608, LOC106339741, LOC106312817, LOC106306184, LOC106325679, LOC106318405, LOC106313246, LOC106318973, LOC106322479, LOC106308956, LOC106330905, LOC106320382, LOC106318387, LOC106331293, LOC106313848, LOC106305245, LOC106313227,
LOC106318953, LOC106344143, LOC106330341, LOC106343999, LOC106315755, LOC106335937, LOC106330196, LOC106333033, LOC106297178, LOC106309450, LOC106310238, LOC106335824, LOC106331767, LOC106295631, LOC106334493, LOC106337180, LOC106311792, LOC106342415, LOC106295827, LOC106344251, LOC106340161, LOC106339311, LOC106303154, LOC106295579, LOC106308289,
LOC106295053, LOC106323083, LOC106340254, LOC106308417, LOC106323988, LOC106328172, LOC106324710, LOC106294635, LOC106298382, LOC106313971, LOC106298555, LOC106315609, LOC106329021, LOC106295637, LOC106340192, LOC106341550, LOC106339272, LOC106323487, LOC106306956, LOC106310415, LOC106340236, LOC106304969, LOC106302235, LOC106309871, LOC106326073,
LOC106324546, LOC106307136, LOC106337432, LOC106310364, LOC106312519, LOC106310229, LOC106298357, LOC106328549, LOC106304584, LOC106314243, LOC106329341, LOC106331461, LOC106329259, LOC106322579, LOC106335959, LOC106304903, LOC106304102, LOC106340191, LOC106318235, LOC106342030, LOC106337048, LOC106310484, LOC106315757, LOC106331450, LOC106309230,
LOC106329752, LOC106317187, LOC106306029, LOC106325417, LOC106292296, LOC106312017, LOC106307165, LOC106333442, LOC106307250, LOC106315585, LOC106332607, LOC106312399, LOC106321477, LOC106292921, LOC106316017, LOC106329266, LOC106326198, LOC106307828, LOC106310856, LOC106326261, LOC106331110, LOC106295074, LOC106329120, LOC106298493, LOC106305337,
LOC106311661, LOC106293625, LOC106318130, LOC106305122, LOC106294625, LOC106334720, LOC106293232, LOC106339310, LOC106294546, LOC106342083, LOC106294076, LOC106338700, LOC106326009, LOC106315281, LOC106311378, LOC106328432, LOC106329184, LOC106326001, LOC106331519, LOC106297731, LOC106313568, LOC106339959, LOC106304559, LOC106342450, LOC106331957,
LOC106336114, LOC106330873, LOC106329290, LOC106340824, LOC106318518, LOC106314891, LOC106327210, LOC106306994, LOC106301260, LOC106300172, LOC106307499, LOC106301282, LOC106335037, LOC106335660, LOC106297606, LOC106293350, LOC106336311, LOC106292914, LOC106334543, LOC106294279, LOC106307393, LOC106322616, LOC106323455, LOC106335267, LOC106295143,
TRNAD-GUC, LOC106304064, LOC106340935, LOC106293005, LOC106324753, LOC106333668, LOC106340468, LOC106301983, LOC106341562, LOC106312222, LOC106340344, LOC106298335, LOC106315575, LOC106317001, LOC106320951, LOC106335087, LOC106331773, LOC106335700, LOC106323010, LOC106325996, LOC106294272, LOC106337522, LOC106311883, LOC106307680, LOC106329659,
LOC106320863, LOC106319484, LOC106292782, LOC106294177, LOC106344911, LOC106313014, LOC106343795, LOC106293257, LOC106317891, LOC106298646, LOC106327057, LOC106319300, LOC106342478, LOC106333027, LOC106317761, LOC106320234, LOC106322734, LOC106309505, LOC106307004, LOC106341170, LOC106337329, LOC106316196, LOC106326935, LOC106307020, LOC106301911,
LOC106295585, LOC106306268, LOC106302742, LOC106295513, LOC106343266, LOC106326682, LOC106311097, LOC106319309, LOC106317980, LOC106301661, LOC106326961, LOC106321119, LOC106313984, LOC106323332, LOC106321514, LOC106329704, LOC106339890, LOC106319084, LOC106319289, LOC106310772, LOC106292963, LOC106314606, LOC106311773, LOC106315646, LOC106309849,
LOC106336274, LOC106314012, LOC106337557, LOC106300528, LOC106331881, LOC106295050, LOC106325093, LOC106319864, LOC106294552, LOC106335789, LOC106334572, LOC106327611, LOC106297954, LOC106302093, LOC106336454, LOC106294216, LOC106295102, LOC106305191, LOC106326064, LOC106305463, LOC106294700, LOC106305386, LOC106306521, LOC106335991, LOC106295045,
LOC106327525, LOC106319869, LOC106312061, LOC106317533, LOC106293352, LOC106298571, LOC106340739, LOC106305543, LOC106294783, LOC106295213, LOC106312173, LOC106328680, LOC106320314, LOC106308926, LOC106294928, LOC106320580, LOC106340202, LOC106311959, LOC106337543, LOC106328631, LOC106311138, LOC106316152, LOC106311681, LOC106303073, LOC106296307,
LOC106337594, LOC106334983, LOC106307732, LOC106325861, LOC106303228, LOC106314258, LOC106333115, LOC106300011, LOC106294036, LOC106316126, LOC106338983, LOC106298773, LOC106293295, LOC106316273, LOC106296992, LOC106311406, LOC106292667, LOC106319288, LOC106298574, LOC106300301, LOC106319532, LOC106313180, LOC106293128, LOC106320333, LOC106295540,
LOC106300845, LOC106306572, LOC106320924, LOC106330495, LOC106335088, LOC106293672, LOC106317407, LOC106300373, LOC106313622, LOC106339986, LOC106335416, LOC106339641, LOC106339652, LOC106315440, LOC106317139, LOC106334440, LOC106326022, LOC106337645, LOC106319141, LOC106343228, LOC106339412, LOC106299078, LOC106317760, LOC106303021, LOC106326725,
LOC106322718, LOC106343439, LOC106303813, LOC106305913, LOC106304258, LOC106343468, LOC106300944, LOC106320938, LOC106304828, LOC106299749, LOC106318970, LOC106310786, LOC106335281, LOC106319261, LOC106297393, LOC106293035, LOC106342263, LOC106295679, LOC106343209, LOC106319038, LOC106335846, LOC106297816, LOC106342543, LOC106344309, LOC106334732,
LOC106296458, LOC106302664, LOC106297508, LOC106322097, LOC106305425, LOC106315759, LOC106328596, LOC106304438, LOC106340938, LOC106304545, LOC106311672, LOC106339863, LOC106339386, LOC106330672, LOC106309806, LOC106335110, LOC106294316, LOC106294523, LOC106316272, LOC106326905, TRNAP-UGG, LOC106306165, LOC106316610, LOC106320837, LOC106303611,
LOC106317073, LOC106302149, LOC106295804, LOC106313955, LOC106337126, LOC106328429, LOC106303902, LOC106310945, LOC106293242, LOC106296598, LOC106316885, LOC106297811, LOC106328916, LOC106313650, LOC106330219, LOC106310719, LOC106305060, LOC106293345, LOC106337980, LOC106293522, LOC106311459, LOC106308110, LOC106315547, LOC106312490, LOC106331831,
LOC106307496, LOC106332960, LOC106313450, LOC106319550, LOC106327553, LOC106340822, LOC106324013, LOC106297462, LOC106309595, LOC106296923, LOC106298704, LOC106316950, LOC106341145, LOC106303988, LOC106341545, LOC106294978, LOC106311092, LOC106336012, LOC106322470, LOC106312328, LOC106302393, LOC106319024, LOC106292947, LOC106327813, LOC106315047,
LOC106330177, LOC106318617, LOC106337412, LOC106332884, LOC106327530, LOC106298818, LOC106339804, LOC106320256, LOC106342060, LOC106324274, LOC106320395, LOC106307578, LOC106312932, LOC106312213, LOC106336723, LOC106311137, LOC106300170, LOC106327214, LOC106298823, LOC106340155, LOC106294678, LOC106306765, LOC106311072, LOC106307693, LOC106293628,
LOC106325234, LOC106307239, LOC106340713, LOC106311102, LOC106325346, LOC106342116, LOC106343711, LOC106292520, LOC106321674, LOC106299646, LOC106332405, LOC106342726, LOC106336572, LOC106299365, LOC106310700, LOC106340599, LOC106303500, LOC106294309, LOC106299007, LOC106309964, LOC106300597, LOC106322623, LOC106333736, LOC106304790, LOC106335477,
LOC106293276, LOC106322757, LOC106307798, LOC106325635, LOC106342979, LOC106304679, LOC106307473, LOC106294979, LOC106295965, LOC106312719, LOC106327627, LOC106341799, LOC106320805, LOC106314032, LOC106325017, TRNAY-GUA, LOC106345028, LOC106342583, LOC106308290, LOC106332622, LOC106304165, LOC106316051, LOC106311862, LOC106329653, LOC106292433,
LOC106325571, LOC106340928, LOC106306355, LOC106303050, LOC106296365, LOC106328803, LOC106316531, LOC106328585, LOC106340531, LOC106305622, LOC106320595, LOC106336707, LOC106293519, LOC106324504, LOC106301963, LOC106334414, LOC106337195, LOC106335216, LOC106313867, LOC106311845, LOC106307417, LOC106339948, LOC106295777, LOC106335288, LOC106307282,
LOC106322628, LOC106331312, LOC106308397, LOC106306630, LOC106337007, LOC106308300, LOC106336384, LOC106312070, LOC106299313, LOC106333959, LOC106315973, LOC106307271, LOC106321786, LOC106322876, LOC106327438, LOC106309910, LOC106317766, LOC106322346, LOC106325688, LOC106337069, LOC106310626, LOC106295195, LOC106318801, LOC106313600, LOC106311240,
LOC106309586, LOC106306281, LOC106306830, LOC106305381, LOC106335437, LOC106296170, LOC106321598, LOC106314926, LOC106298305, LOC106305788, LOC106299353, LOC106336830, LOC106325557, LOC106316722, LOC106339654, LOC106296166, LOC106342721, LOC106302484, LOC106310155, LOC106300924, LOC106306265, LOC106332613, LOC106296616, LOC106334554, LOC106344000,
LOC106329417, LOC106292700, LOC106328902, LOC106308181, LOC106333758, LOC106332744, LOC106300334, LOC106329609, LOC106295423, LOC106327502, LOC106326068, LOC106332649, LOC106340117, LOC106320497, LOC106337093, LOC106333462, LOC106332323, LOC106295766, LOC106335631, LOC106299516, LOC106336294, LOC106310746, LOC106305126, LOC106293903, LOC106336853,
LOC106293201, LOC106324948, LOC106315901, LOC106303629, LOC106313631, LOC106303867, LOC106341237, LOC106312280, LOC106316575, LOC106333730, LOC106343867, LOC106321347, LOC106334723, LOC106342204, LOC106322544, LOC106336570, LOC106326262, LOC106344900, LOC106345129, LOC106342356, LOC106310205, LOC106335895, LOC106312915, LOC106317553, LOC106334220,
LOC106315864, LOC106316336, LOC106302203, LOC106306641, LOC106341473, LOC106300426, LOC106302155, LOC106313109, LOC106332657, LOC106330240, LOC106295136, LOC106326570, LOC106313774, LOC106336672, LOC106328130, LOC106343893, LOC106303196, LOC106322639, LOC106319062, LOC106342362, LOC106330540, LOC106296995, LOC106305084, LOC106301475, LOC106305241,
LOC106336787, LOC106315279, LOC106318999, LOC106311513, LOC106325788, LOC106324361, LOC106318292, LOC106344749, LOC106331462, LOC106311171, LOC106294879, LOC106315538, LOC106344116, LOC106292507, LOC106328253, LOC106293277, LOC106295434, LOC106308226, LOC106302278, LOC106296120, LOC106326946, LOC106303481, LOC106339946, LOC106333642, LOC106311142,
LOC106341743, LOC106340703, LOC106314472, LOC106323297, LOC106294654, LOC106318872, LOC106320676, LOC106308138, LOC106322968, LOC106293592, LOC106340088, LOC106326888, LOC106295978, LOC106342147, LOC106323380, LOC106331532, LOC106313430, LOC106311053, LOC106335795, LOC106322880, LOC106322459, LOC106338827, LOC106319691, LOC106325553, LOC106337361,
LOC106328315, LOC106313390, LOC106305921, LOC106336893, LOC106329474, LOC106299887, LOC106320520, LOC106292654, LOC106307291, LOC106306651, LOC106343821, LOC106294851, LOC106337472, LOC106303587, LOC106337758, LOC106335226, LOC106337366, LOC106294513, LOC106309400, LOC106303462, LOC106306262, LOC106308720, LOC106316288, LOC106296061, LOC106307640,
LOC106339321, LOC106335518, LOC106313783, LOC106307213, LOC106335460, LOC106343809, LOC106301874, LOC106319254, LOC106300336, LOC106335546, LOC106300503, LOC106328652, LOC106298143, TRNAL-CAA, LOC106341324, LOC106327019, LOC106300312, LOC106301933, LOC106327511, LOC106343415, LOC106341021, LOC106318286, LOC106343820, LOC106334793, LOC106328491,
LOC106313699, LOC106329462, LOC106319827, LOC106337375, LOC106304486, LOC106300747, LOC106319010, LOC106307389, LOC106308521, LOC106333889, LOC106306173, LOC106321458, LOC106326442, LOC106339457, LOC106298306, LOC106303719, LOC106315489, LOC106326894, LOC106305042, LOC106307277, LOC106343793, LOC106341686, LOC106319880, LOC106320494, LOC106323270,
LOC106334183, LOC106334298, LOC106333249, LOC106334725, LOC106325906, LOC106327319, LOC106316666, LOC106294519, LOC106322663, LOC106305112, LOC106335501, LOC106340053, LOC106335942, LOC106296126, LOC106343664, LOC106340915, LOC106303811, LOC106305719, LOC106306930, LOC106304441, LOC106307305, LOC106339396, LOC106342498, LOC106292713, LOC106341123,
LOC106344364, LOC106297109, LOC106343377, LOC106317226, LOC106303581, LOC106303961, LOC106299330, LOC106295853, LOC106328111, LOC106331600, LOC106334834, LOC106343193, LOC106319765, LOC106329406, LOC106335357, LOC106293557, LOC106306386, LOC106327150, LOC106323078, LOC106301816, LOC106332166, LOC106298916, LOC106304796, LOC106336245, LOC106299482,
LOC106325538, LOC106312158, LOC106293463, LOC106320003, LOC106340558, LOC106303869, LOC106323434, LOC106300231, LOC106310161, LOC106323810, LOC106314048, LOC106332368, LOC106304415, LOC106319103, LOC106335212, LOC106308234, LOC106319683, LOC106310520, LOC106342373, LOC106327740, LOC106320144, LOC106331738, LOC106298297, LOC106334970, LOC106299058,
LOC106317017, LOC106332663, LOC106333593, LOC106310584, LOC106319453, LOC106311266, LOC106332078, LOC106337220, LOC106337637, LOC106296219, LOC106323046, LOC106296362, LOC106298892, LOC106302387, LOC106325753, LOC106337696, LOC106307090, LOC106326319, LOC106298853, LOC106320858, LOC106295632, LOC106343662, LOC106318062, LOC106302516, LOC106339697,
LOC106337129, LOC106304168, LOC106317473, LOC106322925, LOC106306036, LOC106317990, LOC106304827, LOC106333949, LOC106341430, LOC106293494, LOC106322708, LOC106301009, LOC106301737, LOC106337266, LOC106298673, LOC106315869, LOC106318043, LOC106329908, LOC106315956, LOC106342803, LOC106336943, LOC106313221, LOC106319090, LOC106292436, LOC106303406,
LOC106323151, LOC106318031, LOC106311809, LOC106306790, LOC106302434, LOC106309062, LOC106335906, LOC106319635, LOC106342041, LOC106303625, LOC106295463, LOC106338580, LOC106341523, LOC106316107, LOC106335344, LOC106302809, LOC106319250, LOC106339368, LOC106310404, LOC106320886, LOC106301375, LOC106296179, LOC106323171, LOC106304089, LOC106327785,
LOC106303597, LOC106342212, LOC106331518, LOC106292937, LOC106308503, LOC106331560, LOC106344073, LOC106336015, LOC106331133, LOC106292515, LOC106301012, LOC106343048, LOC106329628, LOC106294621, LOC106314020, LOC106309555, LOC106339635, LOC106307299, LOC106303317, LOC106322720, LOC106335858, LOC106342040, LOC106325572, LOC106295449, LOC106312465,
LOC106316191, LOC106294275, LOC106339548, LOC106310881, LOC106301666, LOC106341624, LOC106327267, LOC106318582, LOC106316068, LOC106318377, LOC106301446, LOC106342902, LOC106344767, LOC106298078, LOC106301835, LOC106312110, LOC106292215, LOC106335046, LOC106343104, LOC106301313, LOC106292778, LOC106318109, LOC106298841, LOC106342155, LOC106327912,
LOC106301752, LOC106322557, LOC106296629, LOC106322989, LOC106310463, LOC106318061, LOC106337053, LOC106304507, LOC106328604, LOC106333922, LOC106302170, LOC106321540, LOC106318128, LOC106304436, LOC106342575, LOC106327708, LOC106294917, LOC106328667, LOC106306586, LOC106301693, LOC106299009, LOC106306945, LOC106303995, LOC106293202, LOC106318534,
LOC106332275, LOC106315793, LOC106327564, LOC106323920, LOC106334995, LOC106342021, LOC106298982, LOC106302296, LOC106320148, LOC106339615, LOC106337643, LOC106306780, LOC106299772, LOC106311019, LOC106320412, LOC106316892, LOC106339332, trnC, LOC106322657, LOC106296664, LOC106300091, LOC106339484, LOC106312704, LOC106327038, LOC106292741,
LOC106316764, LOC106296568, LOC106307075, LOC106301992, LOC106295128, LOC106318459, LOC106313400, LOC106318944, LOC106307435, LOC106322613, LOC106299987, LOC106337316, LOC106309977, LOC106292180, LOC106315564, LOC106309160, LOC106343914, LOC106299626, LOC106336136, LOC106311330, LOC106332931, LOC106319548, LOC106295358, LOC106327622, LOC106308433,
LOC106294762, LOC106322164, LOC106294659, LOC106302863, LOC106328323, LOC106326744, LOC106316963, LOC106317440, LOC106322843, LOC106342006, LOC106296778, LOC106309817, LOC106313682, LOC106320587, LOC106344558, LOC106310815, LOC106293217, LOC106306555, LOC106315858, LOC106312994, LOC106328784, LOC106338904, LOC106307662, LOC106317804, LOC106325598,
LOC106309810, LOC106340680, LOC106319213, LOC106318057, LOC106309424, LOC106313656, LOC106335065, LOC106333438, LOC106343297, LOC106318260, LOC106319427, LOC106326952, LOC106327509, LOC106292440, LOC106325048, LOC106325724, LOC106327306, LOC106325459, LOC106326146, LOC106303608, LOC106331658, LOC106305026, LOC106318461, LOC106301688, LOC106333385,
LOC106333130, LOC106341393, LOC106310687, LOC106320795, LOC106315729, LOC106300099, LOC106299610, LOC106342531, LOC106300159, LOC106308228, LOC106337649, LOC106331974, LOC106335337, LOC106312497, LOC106299238, LOC106294520, LOC106318808, LOC106316778, LOC106336340, LOC106342924, LOC106298648, LOC106330496, LOC106341037, LOC106294002, LOC106292813,
LOC106331538, LOC106296632, LOC106341438, LOC106336581, LOC106294597, LOC106323229, LOC106340736, LOC106294675, LOC106310288, LOC106311435, LOC106340353, LOC106307787, LOC106322606, LOC106301307, LOC106316786, LOC106296157, LOC106343084, LOC106304197, LOC106329122, LOC106324773, LOC106341870, LOC106313849, LOC106337397, LOC106331404, LOC106320452,
LOC106330000, LOC106325391, LOC106298262, LOC106309974, LOC106304795, LOC106317615, LOC106344063, LOC106299281, LOC106325490, LOC106296894, LOC106320292, LOC106334562, LOC106332964, LOC106322751, LOC106336645, LOC106327169, LOC106313910, LOC106312008, LOC106345050, LOC106321701, LOC106342771, LOC106331803, LOC106318882, LOC106320915, LOC106311852,
LOC106342748, LOC106319483, LOC106315634, LOC106310752, LOC106298561, LOC106312373, LOC106322841, LOC106314938, LOC106326710, LOC106307155, LOC106303337, trnE, LOC106307817, LOC106292524, LOC106344719, LOC106343085, LOC106297043, LOC106293482, LOC106344378, LOC106339520, LOC106298271, LOC106335176, LOC106301781, LOC106318264, LOC106294334,
LOC106332563, LOC106296685, LOC106293888, LOC106293491, LOC106304301, LOC106306296, LOC106331511, LOC106294526, LOC106292623, LOC106333082, LOC106324639, LOC106331824, LOC106312166, LOC106316247, LOC106317651, LOC106328820, LOC106340480, LOC106298713, LOC106292353, LOC106293154, LOC106304207, LOC106309635, LOC106311344, LOC106308118, LOC106328285

Regulon: LOC106343376 targets
